Organism: Otolemur garnettii. Proteins placed by automatic annotation (unreviewed entries).

Sub-pathway: XMP from IMP
Step 1 of 1: IMP dehydrogenase (EC 1.1.1.205). Genes: IMPDH2 (H0WNT9), IMPDH1 (H0X1A4)
  IMP + NAD(+) + H2O = XMP + NADH + H(+) [RHEA:11708]

Pathway: XMP biosynthesis via de novo pathway (purine metabolism) in Otolemur garnettii.
